Amino acid metabolism > glutamate group amino acid biosynthesis > glutamate-derived amino acids > arginine
Spirodela polyrhiza, MapMan bin assignment (MapMan store resource 545)

Identifier: 4.1.1.2
Parent bin: Amino acid metabolism > glutamate group amino acid biosynthesis > glutamate-derived amino acids
Child terms with annotated genes: Amino acid metabolism > glutamate group amino acid biosynthesis > glutamate-derived amino acids > arginine > carbamoyl phosphate synthetase heterodimer (2); Amino acid metabolism > glutamate group amino acid biosynthesis > glutamate-derived amino acids > arginine > ornithine carbamoyltransferase (1); Amino acid metabolism > glutamate group amino acid biosynthesis > glutamate-derived amino acids > arginine > argininosuccinate synthetase (1); Amino acid metabolism > glutamate group amino acid biosynthesis > glutamate-derived amino acids > arginine > argininosuccinate lyase (1); Amino acid metabolism > glutamate group amino acid biosynthesis > glutamate-derived amino acids > arginine > arginine and ornithine transporter (BAC) (1)

Amino acid metabolism > glutamate group amino acid biosynthesis > glutamate-derived amino acids > arginine > carbamoyl phosphate synthetase heterodimer (2):
spipo8g0040100, spipo9g0051900

Amino acid metabolism > glutamate group amino acid biosynthesis > glutamate-derived amino acids > arginine > ornithine carbamoyltransferase (1):
spipo0g0020600

Amino acid metabolism > glutamate group amino acid biosynthesis > glutamate-derived amino acids > arginine > argininosuccinate synthetase (1):
- spipo7g0051300

Amino acid metabolism > glutamate group amino acid biosynthesis > glutamate-derived amino acids > arginine > argininosuccinate lyase (1):
- spipo8g0016900

Amino acid metabolism > glutamate group amino acid biosynthesis > glutamate-derived amino acids > arginine > arginine and ornithine transporter (BAC) (1):
spipo8g0004200
